One subsystem of EMBL GEMs Nocardioides insulae DSM 17944, a genome-scale metabolic model of Nocardioides insulae DSM 17944: 14 reactions and 3 genes.
The model file names no subsystems; reactions are grouped by the subsystem or pathway that their identifiers have in BiGG, VMH, KEGG or MetaCyc, so a group may be only a fragment of its pathway.

1. DPHAPC100
   CoA + C10:0-Medium-chain length Polyhydroxyalkanoate. -> (R)-Hydroxydecanoyl-CoA + Medium-chain length Polyhydroxyalkanoate growing.  (cytosol)
   Genes: WP_036553897.1

2. PHAPC100
   (R)-Hydroxydecanoyl-CoA + Medium-chain length Polyhydroxyalkanoate growing. -> CoA + C10:0-Medium-chain length Polyhydroxyalkanoate.  (cytosol)
   Genes: WP_028659155.1 or WP_028660040.1

3. PHAPC120
   (R)-3-Hydroxydodecanoyl-CoA + Medium-chain length Polyhydroxyalkanoate growing. -> CoA + C12:0-Medium-chain length Polyhydroxyalkanoate.  (cytosol)
   Genes: WP_028659155.1 or WP_028660040.1

4. DPHAPC120
   CoA + C12:0-Medium-chain length Polyhydroxyalkanoate. -> (R)-3-Hydroxydodecanoyl-CoA + Medium-chain length Polyhydroxyalkanoate growing.  (cytosol)
   Genes: WP_036553897.1

5. PHAPC121
   (R)-Hydroxydodecanoyl-5-en-CoA + Medium-chain length Polyhydroxyalkanoate growing. -> CoA + C12:1-Medium-chain length Polyhydroxyalkanoate.  (cytosol)
   Genes: WP_028659155.1 or WP_028660040.1

6. DPHAPC121
   CoA + C12:1-Medium-chain length Polyhydroxyalkanoate. -> (R)-Hydroxydodecanoyl-5-en-CoA + Medium-chain length Polyhydroxyalkanoate growing.  (cytosol)
   Genes: WP_036553897.1

7. PHAPC140
   (R)-3-hydroxytetradecanoyl-coa + Medium-chain length Polyhydroxyalkanoate growing. -> CoA + C14:0-Medium-chain length Polyhydroxyalkanoate.  (cytosol)
   Genes: WP_028659155.1 or WP_028660040.1

8. DPHAPC140
   CoA + C14:0-Medium-chain length Polyhydroxyalkanoate. -> (R)-3-hydroxytetradecanoyl-coa + Medium-chain length Polyhydroxyalkanoate growing.  (cytosol)
   Genes: WP_036553897.1

9. PHAPC141
   (R)-3-hydroxy-cis-myristol-7-eoyl-CoA + Medium-chain length Polyhydroxyalkanoate growing. -> CoA + C14:1-Medium-chain length Polyhydroxyalkanoate.  (cytosol)
   Genes: WP_028659155.1 or WP_028660040.1

10. DPHAPC141
   CoA + C14:1-Medium-chain length Polyhydroxyalkanoate. -> (R)-3-hydroxy-cis-myristol-7-eoyl-CoA + Medium-chain length Polyhydroxyalkanoate growing.  (cytosol)
   Genes: WP_036553897.1

11. PHAPC60
   (R)-Hydroxyhexanoyl-CoA + Medium-chain length Polyhydroxyalkanoate growing. -> CoA + C6:0-Medium-chain length Polyhydroxyalkanoate  (cytosol)
   Genes: WP_028659155.1 or WP_028660040.1

12. DPHAPC60
   CoA + C6:0-Medium-chain length Polyhydroxyalkanoate -> (R)-Hydroxyhexanoyl-CoA + Medium-chain length Polyhydroxyalkanoate growing.  (cytosol)
   Genes: WP_036553897.1

13. PHAPC80
   (R)-Hydroxyoctanoyl-CoA + Medium-chain length Polyhydroxyalkanoate growing. -> CoA + C8:0-Medium-chain length Polyhydroxyalkanoate.  (cytosol)
   Genes: WP_028659155.1 or WP_028660040.1

14. DPHAPC80
   CoA + C8:0-Medium-chain length Polyhydroxyalkanoate. -> (R)-Hydroxyoctanoyl-CoA + Medium-chain length Polyhydroxyalkanoate growing.  (cytosol)
   Genes: WP_036553897.1

Genes: WP_036553897.1, WP_028659155.1, WP_028660040.1

Subsystem: PHAs Metabolism